Pathway: Cobalamin transport and metabolism - Entomomonas sp. E2T0
KEGG pathway ento04980
Organism: Entomomonas sp. E2T0 (Prokaryotes > Bacteria > other Gammaproteobacteria > Entomomonas)
The steps and any description are KEGG's general ones. This genome's genes are matched to them by orthology.
Only part of this genome's gene assignments is listed here.
Class: Organismal Systems > Digestive system

Genes
- metH (MTZ49_11150): 5-methyltetrahydrofolate--homocysteine methyltransferase [K00548; EC 2.1.1.13]
